Chlorophyll biosynthesis in Anabaenopsis circularis NIES-21

Class: Porphyrin-containing compound metabolism. Proteins placed by automatic annotation (unreviewed entries).

Member: magnesium chelatase (EC 6.6.1.1). Genes: NIES21_15930 (A0A1Z4GE29), NIES21_51320 (A0A1Z4GP28)
  protoporphyrin IX + Mg(2+) + ATP + H2O = Mg-protoporphyrin IX + ADP + phosphate + 3 H(+) [RHEA:13961]
Other members. Genes: NIES21_29790 (A0A1Z4GI14)
